# Benzoate degradation - Mannheimia sp. USDA-ARS-USMARC-1261
KEGG pathway mvr00362
Organism: Mannheimia sp. USDA-ARS-USMARC-1261 (Prokaryotes > Bacteria > other Gammaproteobacteria > Mannheimia)
Projected from a reference pathway through KEGG orthologs, so not all of it need apply to this organism.
Class: Metabolism > Xenobiotics biodegradation and metabolism

## Reactions
Cyclohexane-1-carboxylate => trans-4-Hydroxycyclohexanecarboxylate. Cyclohexane-1-carboxylate + 2 Reduced ferredoxin + Oxygen + 2 H+ <=> trans-4-Hydroxycyclohexanecarboxylate + 2 Oxidized ferredoxin + H2O (R13327, EC 1.14.15.40). Catalysed by ferredoxin, 2Fe-2S: X781_14660.
2-Hydroxymuconate <=> gamma-Oxalocrotonate (R03966, EC 5.3.2.6). Catalysed by 4-oxalocrotonate tautomerase: X781_23250.
Acetoacetyl-CoA => Acetyl-CoA. 2 Acetyl-CoA <=> CoA + Acetoacetyl-CoA (R00238, EC 2.3.1.9). Catalysed by acetyl-CoA C-acetyltransferase: X781_7900.
Glutaconyl-1-CoA => Crotonoyl-CoA. Glutaconyl-1-CoA <=> Crotonoyl-CoA + CO2 (R03028, EC 1.3.8.6, 7.2.4.5). Catalysed by carboxybiotin decarboxylase: X781_19090.
